Organism: Fonsecaea monophora. Proteins placed by automatic annotation (unreviewed entries).

Sub-pathway: protein N(6)-(lipoyl)lysine from octanoyl-[acyl-carrier-protein]
Step 2 of 2: lipoyl synthase (EC 2.8.1.8). Genes: AYO21_11367 (A0A177ER88)
  [[Fe-S] cluster scaffold protein carrying a second [4Fe-4S](2+) cluster] + N(6)-octanoyl-L-lysyl-[protein] + 2 oxidized [2Fe-2S]-[ferredoxin] + 2 S-adenosyl-L-methionine + 4 H(+) = [[Fe-S] cluster scaffold protein] + N(6)-[(R)-dihydrolipoyl]-L-lysyl-[protein] + 4 Fe(3+) + 2 hydrogen sulfide + 2 5'-deoxyadenosine + 2 L-methionine + 2 reduced [2Fe-2S]-[ferredoxin] [RHEA:16585]

Pathway: protein lipoylation via endogenous pathway (protein modification) in Fonsecaea monophora.
